Riboflavin metabolism in Citrobacter murliniae
Subsystem of 67829.4 (emmamglass/ProbioticsAndWomensHealth), a genome-scale metabolic model of Citrobacter murliniae. It holds 10 reactions and 16 genes.
The model file names no subsystems; reactions are grouped by the subsystem or pathway that their identifiers have in BiGG, VMH, KEGG or MetaCyc, so a group may be only a fragment of its pathway.
Identifiers like bag:Bcoa_0368 are KEGG genes, often of other species, which seem to stand in for this genome's matching genes.

- 5-Amino-6--5-phosphoribitylaminouracil + H2O → 4--1-D-Ribitylamino-5-aminouracil + Phosphate in the cytosol. 5-amino-6-(5-phosphoribitylamino)uracil phosphatase (EC 3.1.3.-, 3.1.3.104), encoded by bag:Bcoa_0368 or cml:BN424_1506 or cfd:CFNIH1_14345 or erm:EYR00_04730 or blh:BaLi_c05170 or cpar:CUC49_19660 or bco:Bcell_4192.
- 3-4-dihydroxy-2-butanone4-phosphate + 4--1-D-Ribitylamino-5-aminouracil → 6-7-Dimethyl-8--1-D-ribityllumazine + 2 H2O + Phosphate + H+ in the cytosol. 5-amino-6-(D-ribitylamino)uracil butanedionetransferase (EC 2.5.1.78), encoded by cfd:CFNIH1_12170.
- H+ + 2 6-7-Dimethyl-8--1-D-ribityllumazine → Riboflavin + 4--1-D-Ribitylamino-5-aminouracil in the cytosol. 6,7-Dimethyl-8-(1-D-ribityl)lumazine:6,7-dimethyl-8-(1-D-ribityl) (EC 2.5.1.9), encoded by cyo:CD187_12860.
- Riboflavin + ATP ⇌ FMN + ADP in the cytosol. ATP:riboflavin 5'-phosphotransferase (EC 2.7.1.26), encoded by cko:CKO_03367 or sbr:SY1_23010.
- ATP + FMN → PPi + FAD in the cytosol. ATP:FMN adenylyltransferase (EC 2.7.7.2), encoded by cko:CKO_03367 or sbr:SY1_23010.
- H2O + FMN → Phosphate + H+ + Riboflavin in the cytosol. Fmn Hydrolase (EC 3.1.3.-, 3.1.3.102, 3.1.3.2), encoded by cfd:CFNIH1_14345 or erm:EYR00_04730 or cpar:CUC49_19660 or cyo:CD187_22300.
- 3 H2O + GTP → 2,5-Diamino-6-(5'-phosphoribosylamino)-4-pyrimidineone + PPi + Formate + 3 H+ in the cytosol. GTP 7,8-8,9-dihydrolase (diphosphate-forming) (EC 3.5.4.25), encoded by cif:AL515_13120 or arn:CGK93_10245.
- H2O + H+ + 2,5-Diamino-6-(5'-phosphoribosylamino)-4-pyrimidineone → 5-Amino-6--5-phosphoribosylaminouracil + NH3 in the cytosol. 2,5-Diamino-6-hydroxy-4-(5-phosphoribosylamino)-pyrimidine 2-aminohydrolase (EC 3.5.4.26), encoded by cfq:C2U38_05590.
- NADP + 5-Amino-6--5-phosphoribitylaminouracil ⇌ NADPH + H+ + 5-Amino-6--5-phosphoribosylaminouracil in the cytosol. 5-Amino-6-(5-Phosphoribitylamino)Uracil:Nadp+ 1'-Oxidoreductase (EC 1.1.1.193), encoded by cfq:C2U38_05590.
- D-Ribulose5-phosphate → Formate + H+ + 3-4-dihydroxy-2-butanone4-phosphate in the cytosol. 3,4-Dihydroxy-2-butanone 4-phosphate synthase (EC 4.1.99.12), encoded by cbra:A6J81_20770.